Organism: Lotus japonicus
Source: MapMan bin assignment (PLAZA 5.0)

Genes assigned to this bin (3):
- Lj2g0014775
- Lj1g0028067
- Lj2g0011678

MapMan bin: External stimuli response > symbiont > arbuscule branching > RAM1-dependent transcription factor (WRI5)
Identifier: 26.10.2.2
Parent bin: External stimuli response > symbiont > arbuscule branching
